Organism: Streptococcus pneumoniae R6. Proteins placed by automatic annotation (unreviewed entries).

Member: L-serine ammonia-lyase (EC 4.3.1.17). Genes: sdaB (spr0095, Q8DRI9)
  L-serine = pyruvate + NH4(+) [RHEA:19169]

Pathway: gluconeogenesis (carbohydrate biosynthesis) in Streptococcus pneumoniae R6.
